Bacterial chemotaxis - Sphingobium cloacae
KEGG pathway sclo02030
Organism: Sphingobium cloacae (Prokaryotes > Bacteria > Alphaproteobacteria > Sphingobium)
Projected from a reference pathway through KEGG orthologs, so not all of it need apply to this organism.
Only part of this genome's gene assignments is listed here.
Class: Cellular Processes > Cell motility

Chemotaxis is the process by which cells sense chemical gradients in their environment and then move towards more favorable conditions. In chemotaxis, events at the receptors control autophosphorylation of the CheA histidine kinase, and the phosphohistidine is the substrate for the response regulator CheY, which catalyzes the transfer of the phosphoryl group to a conserved aspartate. The resulting CheY-P can interact with the switch mechanism in the motor. This interaction causes a change in behavior, such as in direction or speed of rotation of flagella.

[Interactions and regulation (reference wiring, genes placed by orthology)]
SCLO_1028540 [cheA] activates SCLO_1028570 [cheB] by phosphorylation.
The complex of SCLO_1016100 [fliN] + SCLO_1016110 [fliM] + SCLO_1016170 [fliG] acts indirectly on the complex of SCLO_1016280 [motA]/SCLO_1016400 [motA] + SCLO_1016410 [motB].

[Genes]
SCLO_1002880: MCP methyltransferase, CheR-type [K00575; EC 2.1.1.80]
SCLO_1028580: protein-glutamate O-methyltransferase [K00575; EC 2.1.1.80]
SCLO_1016170: flagellar motor switch protein FliG [K02410]
SCLO_1016110: surface presentation of antigens (SPOA) protein [K02416]
SCLO_1016100: flagellar motor switch protein FliN/FliY [K02417]
SCLO_1016280: chemotaxis MotA protein [K02556]
SCLO_1016400: flagellar motor stator protein MotA [K02556]
SCLO_1016410: OmpA/MotB domain-containing protein [K02557]
SCLO_1028540: two-component system sensor kinase CheA [K03407; EC 2.7.13.3]
SCLO_1028570: chemotaxis response regulator protein-glutamate methylesterase [K03412; EC 3.1.1.61, 3.5.1.44]
